Protein biosynthesis > ribosome biogenesis > small ribosomal subunit (SSU) > SSU proteome > component RPS29
Selaginella moellendorffii, MapMan bin assignment (PLAZA 5.0)

Identifier: 17.1.3.1.31
Parent bin: Protein biosynthesis > ribosome biogenesis > small ribosomal subunit (SSU) > SSU proteome

Genes assigned to this bin (1):
- SMO115G0053
